Thiamine diphosphate biosynthesis in Clavispora lusitaniae ATCC 42720

Class: Cofactor biosynthesis. Proteins placed by automatic annotation (unreviewed entries).

Sub-pathway: thiamine diphosphate from thiamine
Step 1 of 1: thiamine diphosphokinase (EC 2.7.6.2). Genes: CLUG_03618 (C4Y634)
  thiamine + ATP = thiamine diphosphate + AMP + H(+) [RHEA:11576]

Sub-pathway: thiamine phosphate from 4-amino-2-methyl-5-diphosphomethylpyrimidine and 4-methyl-5-(2-phosphoethyl)-thiazole
Step 1 of 1: thiamine phosphate synthase (EC 2.5.1.3); hydroxyethylthiazole kinase (EC 2.7.1.50). Genes: CLUG_03522 (C4Y5T8)
  4-methyl-5-(2-phosphooxyethyl)-thiazole + 4-amino-2-methyl-5-(diphosphooxymethyl)pyrimidine + H(+) = thiamine phosphate + diphosphate [RHEA:22328]
  2-(2-carboxy-4-methylthiazol-5-yl)ethyl phosphate + 4-amino-2-methyl-5-(diphosphooxymethyl)pyrimidine + 2 H(+) = thiamine phosphate + CO2 + diphosphate [RHEA:47848]
  2-[(2R,5Z)-2-carboxy-4-methylthiazol-5(2H)-ylidene]ethyl phosphate + 4-amino-2-methyl-5-(diphosphooxymethyl)pyrimidine + 2 H(+) = thiamine phosphate + CO2 + diphosphate [RHEA:47844]
  5-(2-hydroxyethyl)-4-methylthiazole + ATP = 4-methyl-5-(2-phosphooxyethyl)-thiazole + ADP + H(+) [RHEA:24212]
